Organism: Sinorhizobium americanum. Proteins placed by automatic annotation (unreviewed entries).

Sub-pathway: (S)-tetrahydrodipicolinate from L-aspartate
Step 1 of 4: aspartate kinase (EC 2.7.2.4). Genes: lysC (SAMCFNEI73_Ch2983, A0A1L3LQ93)
  L-aspartate + ATP = 4-phospho-L-aspartate + ADP [RHEA:23776]
Step 2 of 4: aspartate-semialdehyde dehydrogenase (EC 1.2.1.11). Genes: asd (SAMCFNEI73_Ch3701, A0A1L3LS85)
  L-aspartate 4-semialdehyde + phosphate + NADP(+) = 4-phospho-L-aspartate + NADPH + H(+) [RHEA:24284]
Step 3 of 4: 4-hydroxy-tetrahydrodipicolinate synthase (EC 4.3.3.7). Genes: dapA (SAMCFNEI73_Ch1131, A0A1L3LK33)
  L-aspartate 4-semialdehyde + pyruvate = (2S,4S)-4-hydroxy-2,3,4,5-tetrahydrodipicolinate + H2O + H(+) [RHEA:34171]
Step 4 of 4: 4-hydroxy-tetrahydrodipicolinate reductase (EC 1.17.1.8). Genes: dapB (SAMCFNEI73_Ch0203, A0A1L3LHI0)
  (S)-2,3,4,5-tetrahydrodipicolinate + NAD(+) + H2O = (2S,4S)-4-hydroxy-2,3,4,5-tetrahydrodipicolinate + NADH + H(+) [RHEA:35323]
  (S)-2,3,4,5-tetrahydrodipicolinate + NADP(+) + H2O = (2S,4S)-4-hydroxy-2,3,4,5-tetrahydrodipicolinate + NADPH + H(+) [RHEA:35331]

Sub-pathway: LL-2,6-diaminopimelate from (S)-tetrahydrodipicolinate (succinylase route)
Step 1 of 3: 2,3,4,5-tetrahydropyridine-2,6-dicarboxylate N-succinyltransferase (EC 2.3.1.117). Genes: dapD (SAMCFNEI73_Ch0442, A0A1L3LI38)
  (S)-2,3,4,5-tetrahydrodipicolinate + succinyl-CoA + H2O = (S)-2-succinylamino-6-oxoheptanedioate + CoA [RHEA:17325]
Step 3 of 3: succinyl-diaminopimelate desuccinylase (EC 3.5.1.18). Genes: dapE (SAMCFNEI73_Ch0435, A0A1L3LI57), argE (SAMCFNEI73_pB0364, A0A1L3LTY9)
  N-succinyl-(2S,6S)-2,6-diaminopimelate + H2O = (2S,6S)-2,6-diaminopimelate + succinate [RHEA:22608]

Sub-pathway: DL-2,6-diaminopimelate from LL-2,6-diaminopimelate
Step 1 of 1: diaminopimelate epimerase (EC 5.1.1.7). Genes: dapF (SAMCFNEI73_Ch3620, A0A1L3LS05)
  (2S,6S)-2,6-diaminopimelate = meso-2,6-diaminopimelate [RHEA:15393]

Sub-pathway: L-lysine from DL-2,6-diaminopimelate
Step 1 of 1: diaminopimelate decarboxylase (EC 4.1.1.20). Genes: lysA (SAMCFNEI73_Ch3020, A0A1L3LQD3)
  meso-2,6-diaminopimelate + H(+) = L-lysine + CO2 [RHEA:15101]

Pathway: L-lysine biosynthesis via DAP pathway (amino-acid biosynthesis) in Sinorhizobium americanum.
